Organism: Nakamurella alba. Proteins placed by automatic annotation (unreviewed entries).

Member: purine-nucleoside phosphorylase (EC 2.4.2.1). Genes: GIS00_09690 (A0A7K1FJB4)
  a purine 2'-deoxy-D-ribonucleoside + phosphate = a purine nucleobase + 2-deoxy-alpha-D-ribose 1-phosphate [RHEA:36431]

Pathway: purine nucleoside salvage (purine metabolism) in Nakamurella alba.
